Coenzyme F0 biosynthesis in Methanohalophilus portucalensis FDF-1

Class: Cofactor biosynthesis. Proteins placed by automatic annotation (unreviewed entries).

Member: 5-amino-6-(D-ribitylamino)uracil--L-tyrosine 4-hydroxyphenyl transferase (EC 2.5.1.147). Genes: cofH (SAMN06264941_1162, A0A1L9C2Z6), cofH (SAMN06264941_1163, A0A1L9C354)
  5-amino-6-(D-ribitylamino)uracil + L-tyrosine + S-adenosyl-L-methionine = 5-amino-5-(4-hydroxybenzyl)-6-(D-ribitylimino)-5,6-dihydrouracil + 2-iminoacetate + 5'-deoxyadenosine + L-methionine + H(+) [RHEA:55200]
Member: 7,8-didemethyl-8-hydroxy-5-deazariboflavin synthase (EC 4.3.1.32). Genes: cofG (SAMN06264941_1161, A0A1L9C2Y4)
  5-amino-5-(4-hydroxybenzyl)-6-(D-ribitylimino)-5,6-dihydrouracil + S-adenosyl-L-methionine = 7,8-didemethyl-8-hydroxy-5-deazariboflavin + 5'-deoxyadenosine + L-methionine + NH4(+) + H(+) [RHEA:55204]
